Organism: Dichomitus squalens. Proteins placed by automatic annotation (unreviewed entries).

Sub-pathway: L-serine from 3-phospho-D-glycerate
Step 2 of 3: phosphoserine transaminase (EC 2.6.1.52). Genes: BD310DRAFT_1034053 (A0A4Q9QFV4)
  O-phospho-L-serine + 2-oxoglutarate = 3-phosphooxypyruvate + L-glutamate [RHEA:14329]
  4-(phosphooxy)-L-threonine + 2-oxoglutarate = (R)-3-hydroxy-2-oxo-4-phosphooxybutanoate + L-glutamate [RHEA:16573]

Pathway: L-serine biosynthesis (amino-acid biosynthesis) in Dichomitus squalens.
